Type IVB secretion/DNA transfer system in Paraliobacillus zengyii X-1125

Genome GCF_003268595.1 (Bacilli); 1 of 7 orthologous groups present.

- DotG, Type IVB secretion/DNA transfer system protein DotG/IcmE, contains pentapeptide repeats (COG1357): DM447_RS02855 (WP_112179807.1, 211 aa)
Not found in this genome: DotC (COG6034), DotD (COG6035), DotE (COG6036), DotF (COG6037), DotH (COG6038), DotN (COG6039)
